Phosphatidylglycerol biosynthesis in Halobacillus trueperi

Class: Phospholipid metabolism. Proteins placed by automatic annotation (unreviewed entries).

Sub-pathway: phosphatidylglycerol from CDP-diacylglycerol
Step 1 of 2: CDP-diacylglycerol--glycerol-3-phosphate 1-phosphatidyltransferase (EC 2.7.8.5). Genes: pgsA (DYE48_08360, A0A3D8VTQ1)
  a CDP-1,2-diacyl-sn-glycerol + sn-glycerol 3-phosphate = a 1,2-diacyl-sn-glycero-3-phospho-(1'-sn-glycero-3'-phosphate) + CMP + H(+) [RHEA:12593]
